D-galactonate degradation in Pararobbsia alpina

Class: Carbohydrate acid metabolism. Proteins placed by automatic annotation (unreviewed entries).

Sub-pathway: D-glyceraldehyde 3-phosphate and pyruvate from D-galactonate
Step 1 of 3: galactonate dehydratase (EC 4.2.1.6). Genes: dgoD (LMG28138_00212, A0A6S7AST9)
  D-galactonate = 2-dehydro-3-deoxy-D-galactonate + H2O [RHEA:18649]
